A KEGG organism pathway
Organism: Paenibacillus durus (Prokaryotes > Bacteria > Bacilli > Paenibacillus)
The steps and any description are KEGG's general ones. This genome's genes are matched to them by orthology.

Reaction sequence 1:
Step 1: D-Galactose <=> alpha-D-Galactose (R10619, EC 5.1.3.3). Catalysed by aldose 1-epimerase: PDUR_12875, PDUR_22400.
Step 2: alpha-D-Galactose => alpha-D-Galactose 1-phosphate. ATP + alpha-D-Galactose <=> ADP + alpha-D-Galactose 1-phosphate (R01092, EC 2.7.1.6). Catalysed by galactokinase: PDUR_09135.
Step 3: alpha-D-Galactose 1-phosphate + UDP-glucose <=> UDP-alpha-D-galactose + D-Glucose 1-phosphate. UDP-glucose + alpha-D-Galactose 1-phosphate <=> D-Glucose 1-phosphate + UDP-alpha-D-galactose (R00955, EC 2.7.7.12). Catalysed by UDPglucose--hexose-1-phosphate uridylyltransferase: PDUR_09145.
Step 4: UDP-alpha-D-galactose <=> UDP-glucose. UDP-glucose <=> UDP-alpha-D-galactose (R00291, EC 5.1.3.2). Catalysed by UDP-glucose 4-epimerase: PDUR_05375, PDUR_09140, PDUR_21440.

Further reactions:
* D-Tagatose 6-phosphate <=> D-Tagatose 1,6-bisphosphate. D-Tagatose 6-phosphate + ATP <=> D-Tagatose 1,6-bisphosphate + ADP (R03236, EC 2.7.1.11). Catalysed by 6-phosphofructokinase 1: PDUR_11035; 6-phosphofructokinase 2: PDUR_10475.
* D-Tagatose 1,6-bisphosphate <=> Glycerone phosphate + D-Glyceraldehyde 3-phosphate (R01069, EC 4.1.2.40). Catalysed by tagatose 1,6-diphosphate aldolase: PDUR_14935.
* D-Tagatose 6-phosphate <=> D-Tagatose 1,6-bisphosphate. CTP + D-Tagatose 6-phosphate <=> CDP + D-Tagatose 1,6-bisphosphate (R03237, EC 2.7.1.11). Catalysed by 6-phosphofructokinase 1: PDUR_11035; 6-phosphofructokinase 2: PDUR_10475.
* D-Tagatose 6-phosphate <=> D-Tagatose 1,6-bisphosphate. UTP + D-Tagatose 6-phosphate <=> UDP + D-Tagatose 1,6-bisphosphate (R03238, EC 2.7.1.11). Catalysed by 6-phosphofructokinase 1: PDUR_11035; 6-phosphofructokinase 2: PDUR_10475.
* D-Tagatose 6-phosphate <=> D-Tagatose 1,6-bisphosphate. ITP + D-Tagatose 6-phosphate <=> IDP + D-Tagatose 1,6-bisphosphate (R03239, EC 2.7.1.11). Catalysed by 6-phosphofructokinase 1: PDUR_11035; 6-phosphofructokinase 2: PDUR_10475.
* alpha-D-Glucose <=> alpha-D-Glucose 6-phosphate. ATP + alpha-D-Glucose <=> ADP + alpha-D-Glucose 6-phosphate (R01786, EC 2.7.1.2). Catalysed by glucokinase: PDUR_00865.
* alpha-D-Galactosyl-(1->3)-1D-myo-inositol <=> D-Galactose + myo-Inositol. alpha-D-Galactosyl-(1->3)-1D-myo-inositol + H2O <=> myo-Inositol + D-Galactose (R01194, EC 3.2.1.22). Catalysed by alpha-galactosidase: PDUR_13880; alpha-galactosidase: PDUR_04380.
* Raffinose => Sucrose. Raffinose + H2O <=> D-Galactose + Sucrose (R01103, EC 3.2.1.22). Catalysed by alpha-galactosidase: PDUR_13880; alpha-galactosidase: PDUR_04380.
* Sucrose => D-Glucose + D-Fructose. Sucrose + H2O <=> D-Fructose + D-Glucose (R00801, EC 3.2.1.10, 3.2.1.20, 3.2.1.26). Catalysed by oligo-1,6-glucosidase: PDUR_02600, PDUR_06615, PDUR_10320, PDUR_24630; alpha-glucosidase: PDUR_02845, PDUR_02940, PDUR_02945, PDUR_08100, PDUR_13155, PDUR_26000; beta-fructofuranosidase: PDUR_05700, PDUR_06675, PDUR_20290, PDUR_22765.
* Raffinose => Melibiose. Raffinose + H2O <=> Melibiose + D-Fructose (R02410, EC 3.2.1.26). Catalysed by beta-fructofuranosidase: PDUR_05700, PDUR_06675, PDUR_20290, PDUR_22765.
* Melibiose => D-Galactose + D-Glucose. Melibiose + H2O <=> D-Galactose + D-Glucose (R01101, EC 3.2.1.22). Catalysed by alpha-galactosidase: PDUR_13880; alpha-galactosidase: PDUR_04380.
* Stachyose => D-Galactose + Raffinose. Stachyose + H2O <=> Raffinose + D-Galactose (R03634, EC 3.2.1.22). Catalysed by alpha-galactosidase: PDUR_13880; alpha-galactosidase: PDUR_04380.
* Stachyose => D-Gal alpha 1->6D-Gal alpha 1->6D-Glucose. Stachyose + H2O <=> D-Gal alpha 1->6D-Gal alpha 1->6D-Glucose + D-Fructose (R03635, EC 3.2.1.26). Catalysed by beta-fructofuranosidase: PDUR_05700, PDUR_06675, PDUR_20290, PDUR_22765.
* D-Gal alpha 1->6D-Gal alpha 1->6D-Glucose => Melibiose + D-Galactose. D-Gal alpha 1->6D-Gal alpha 1->6D-Glucose + H2O <=> D-Galactose + Melibiose (R05549, EC 3.2.1.22). Catalysed by alpha-galactosidase: PDUR_13880; alpha-galactosidase: PDUR_04380.
* D-Glucose 1-phosphate <=> UDP-glucose. UTP + D-Glucose 1-phosphate <=> Diphosphate + UDP-glucose (R00289, EC 2.7.7.9). Catalysed by UTP--glucose-1-phosphate uridylyltransferase: PDUR_06005, PDUR_24920.
* D-Glucose 1-phosphate <=> alpha-D-Glucose 6-phosphate (R00959, EC 5.4.2.2). Catalysed by phosphoglucomutase: PDUR_25370.
* 3-beta-D-Galactosyl-sn-glycerol <=> Glycerol + D-Galactose. 3-beta-D-Galactosyl-sn-glycerol + H2O <=> D-Galactose + Glycerol (R01104, EC 3.2.1.22). Catalysed by alpha-galactosidase: PDUR_13880; alpha-galactosidase: PDUR_04380.
* Epimelibiose <=> D-Mannose + D-Galactose. Epimelibiose + H2O <=> D-Mannose + D-Galactose (R01329, EC 3.2.1.22). Catalysed by alpha-galactosidase: PDUR_13880; alpha-galactosidase: PDUR_04380.
* Melibiitol <=> D-Sorbitol + D-Galactose. Melibiitol + H2O <=> D-Sorbitol + D-Galactose (R02926, EC 3.2.1.22). Catalysed by alpha-galactosidase: PDUR_13880; alpha-galactosidase: PDUR_04380.

Name of this pathway: Galactose metabolism - Paenibacillus durus
KEGG pathway pdu00052
Class: Metabolism > Carbohydrate metabolism

Modules complete in this genome:
* Galactose degradation, Leloir pathway, galactose => alpha-D-glucose-1P (M00632)
* UDP-Gal biosynthesis, Gal => UDP-Gal (M00554)
